Organism: Pseudosulfitobacter pseudonitzschiae. Proteins placed by automatic annotation (unreviewed entries).

Sub-pathway: AMP from ADP
Step 1 of 1: adenylate kinase (EC 2.7.4.3). Genes: adk (SUH3_19300, A0A073J1E4), adk (SUH3_15870, A0A073J4A3), adk (SULPSESMR1_01006, A0A221JYK6), adk (SULPSESMR1_02586, A0A221K2Z6)
  AMP + ATP = 2 ADP [RHEA:12973]

Sub-pathway: AMP from adenine
Step 1 of 1: adenine phosphoribosyltransferase (EC 2.4.2.7). Genes: apt (SUH3_18710, A0A073J2T3), apt (SULPSESMR1_02156, A0A221K291)
  AMP + diphosphate = 5-phospho-alpha-D-ribose 1-diphosphate + adenine [RHEA:16609]

Pathway: AMP biosynthesis via salvage pathway (purine metabolism) in Pseudosulfitobacter pseudonitzschiae.
